Pathway: Lipopolysaccharide biosynthesis - Opitutaceae bacterium TAV5
KEGG pathway obt00540
Organism: Opitutaceae bacterium TAV5 (Prokaryotes > Bacteria > Verrucomicrobiota > unclassified Opitutaceae)
Genes are placed on KEGG's reference pathway by orthology. The organism may not use every step.
Class: Metabolism > Glycan biosynthesis and metabolism

KDO2-lipid A biosynthesis, Raetz pathway, LpxL-LpxM type (module M00060, partly present)
(1) UDP-N-acetyl-alpha-D-glucosamine => UDP-3-O-(3-hydroxytetradecanoyl)-N-acetylglucosamine. (3R)-3-Hydroxytetradecanoyl-[acyl-carrier protein] + UDP-N-acetyl-alpha-D-glucosamine <=> Acyl-carrier protein + UDP-3-O-(3-hydroxytetradecanoyl)-N-acetylglucosamine (R04567, EC 2.3.1.129). Catalysed by UDP-N-acetylglucosamine acyltransferase: OPIT5_09425.
(2) UDP-3-O-(3-hydroxytetradecanoyl)-N-acetylglucosamine => UDP-3-O-(3-hydroxytetradecanoyl)-D-glucosamine. UDP-3-O-(3-hydroxytetradecanoyl)-N-acetylglucosamine + H2O <=> UDP-3-O-(3-hydroxytetradecanoyl)-D-glucosamine + Acetate (R04587, EC 3.5.1.108). Catalysed by UDP-3-O-[3-hydroxymyristoyl] N-acetylglucosamine deacetylase / 3-hydroxyacyl-[acyl-carrier-protein] dehydratase: OPIT5_09420.
(3) UDP-3-O-(3-hydroxytetradecanoyl)-D-glucosamine => UDP-2,3-bis(3-hydroxytetradecanoyl)glucosamine. UDP-3-O-(3-hydroxytetradecanoyl)-D-glucosamine + (3R)-3-Hydroxytetradecanoyl-[acyl-carrier protein] <=> UDP-2,3-bis(3-hydroxytetradecanoyl)glucosamine + Acyl-carrier protein (R04550, EC 2.3.1.191). Catalysed by UDP-3-O-[3-hydroxymyristoyl] glucosamine N-acyltransferase: OPIT5_30130.
(4) UDP-2,3-bis(3-hydroxytetradecanoyl)glucosamine => Lipid X. UDP-2,3-bis(3-hydroxytetradecanoyl)glucosamine + H2O <=> UMP + Lipid X (R04549, EC 3.6.1.54). Catalysed by UDP-2,3-diacylglucosamine hydrolase: OPIT5_03100.
(5) UDP-2,3-bis(3-hydroxytetradecanoyl)glucosamine + Lipid X => Lipid A disaccharide. UDP-2,3-bis(3-hydroxytetradecanoyl)glucosamine + Lipid X <=> UDP + Lipid A disaccharide (R04606, EC 2.4.1.182). Catalysed by lipid-A-disaccharide synthase: OPIT5_14420.
(6) Lipid A disaccharide => 2,3,2'3'-Tetrakis(3-hydroxytetradecanoyl)-D-glucosaminyl-1,6-beta-D-glucosamine 1,4'-bisphosphate. ATP + Lipid A disaccharide <=> ADP + 2,3,2'3'-Tetrakis(3-hydroxytetradecanoyl)-D-glucosaminyl-1,6-beta-D-glucosamine 1,4'-bisphosphate (R04657, EC 2.7.1.130). Catalysed by tetraacyldisaccharide 4'-kinase: OPIT5_07775.
(7) 2,3,2'3'-Tetrakis(3-hydroxytetradecanoyl)-D-glucosaminyl-1,6-beta-D-glucosamine 1,4'-bisphosphate => 3-Deoxy-D-manno-octulosonyl-lipid IV(A). 2,3,2'3'-Tetrakis(3-hydroxytetradecanoyl)-D-glucosaminyl-1,6-beta-D-glucosamine 1,4'-bisphosphate + CMP-3-deoxy-D-manno-octulosonate <=> 3-Deoxy-D-manno-octulosonyl-lipid IV(A) + CMP (R04658, EC 2.4.99.12). Catalysed by 3-deoxy-D-manno-octulosonic-acid transferase: OPIT5_30545.
(8) 3-Deoxy-D-manno-octulosonyl-lipid IV(A) => KDO2-lipid IVA. 3-Deoxy-D-manno-octulosonyl-lipid IV(A) + CMP-3-deoxy-D-manno-octulosonate <=> KDO2-lipid IVA + CMP (R05074, EC 2.4.99.13). Catalysed by 3-deoxy-D-manno-octulosonic-acid transferase: OPIT5_30545.
(9) KDO2-lipid IVA => Lauroyl-KDO2-lipid IV(A). Dodecanoyl-[acyl-carrier protein] + KDO2-lipid IVA <=> Lauroyl-KDO2-lipid IV(A) + Acyl-carrier protein (R05146, EC 2.3.1.241). Catalysed by Kdo2-lipid IVA lauroyltransferase/acyltransferase: OPIT5_16920.
(10) Lauroyl-KDO2-lipid IV(A) => KDO2-lipid A. Reaction R05075. No gene is listed for this step.

Further reactions
  Lipid IVB => Deacyl-lipid IVB. Lipid IVB + H2O <=> Deacyl-lipid IVB + (R)-3-Hydroxymyristic acid (R12198, EC 3.1.1.-). Catalysed by lipid A 3-O-deacylase: OPIT5_19635.
  2,3,2'3'-Tetrakis(3-hydroxytetradecanoyl)-D-glucosaminyl-1,6-beta-D-glucosamine 1,4'-bisphosphate => Deacyl-lipid IVA. 2,3,2'3'-Tetrakis(3-hydroxytetradecanoyl)-D-glucosaminyl-1,6-beta-D-glucosamine 1,4'-bisphosphate + H2O <=> Deacyl-lipid IVA + (R)-3-Hydroxymyristic acid (R12199, EC 3.1.1.-). Catalysed by lipid A 3-O-deacylase: OPIT5_19635.
  Octadecanoyl-[acyl-carrier protein] + H. pylori KDO2-lipid IVA <=> Stearoyl-KDO2-lipid IVA + Acyl-carrier protein (R12193, EC 2.3.1.-). Catalysed by Kdo2-lipid IVA lauroyltransferase/acyltransferase: OPIT5_16920.
  3-Deoxy-D-manno-octulosonyl-lipid IV(A) + CMP-3-deoxy-D-manno-octulosonate <=> Di[3-deoxy-D-manno-octulosonyl]-lipid IV(A) + CMP (R06285, EC 2.4.99.13). Catalysed by 3-deoxy-D-manno-octulosonic-acid transferase: OPIT5_30545.
